Organism: Oryza sativa aus subgroup

Inferred computationally, by protein orthology, from the curated rice pathway; names of forms and residue numbers follow that pathway's proteins.

Steps, following the curated links (steps without a link are placed after those that make their inputs):

1. pantoyl lactone+beta-alanine->pantothenate
pantoyl lactone + b-Ala => PanK
Compartment: cytosol
Catalysed by: Homologues of pantoate--beta-alanine ligase (LOC_OS03G63490.1), pantoate-beta-alanine ligase activity (EC 6.3.2.1)
Where:
  pantoyl lactone = (R)-pantolactone
  b-Ala = beta-alanine zwitterion
  PanK = (R)-pantothenate
  Homologues of pantoate--beta-alanine ligase (LOC_OS03G63490.1) = any of Os03t0851800-01, Os03t0851800-02
Leads to: step 2

2. Pantothenate kinase
PanK + ATP => ADP + PPanK
Compartment: cytosol
Catalysed by: Os06t0325500-02
Where:
  PPanK = (R)-4'-phosphonatopantothenate(3-)
Follows, from another pathway: Pantoate--beta-alanine ligase

3. Pantetheine-phosphate adenylyltransferase
ATP + PPANT => DP-CoA + PPi
Compartment: cytosol
Catalysed by: Homologues of Pantetheine-phosphate adenylyltransferase (LOC_OS10G38890.1)
Where:
  PPANT = D-pantetheine 4'-phosphate(2-)
  DP-CoA = 3'-dephospho-CoA(2-)
  Homologues of Pantetheine-phosphate adenylyltransferase (LOC_OS10G38890.1) = any of Os07t0645701-00, Os08t0270000-00, Os05t0536800-01, Os06t0493266-00, Os11t0205900-00, Os09t0510900-01, Os03t0218200-01, Os04t0267600-01, Os05t0541600-00, Os07t0554700-00, Os11t0642300-00, Os03t0222500-00, Os11t0208400-01, Os11t0201299-01, Os04t0483900-00, Os09t0502900-00, Os06t0138700-01, Os01t0653700-02, Os11t0200950-02, Os07t0286300-00, Os01t0730100-01, Os05t0469300-00, Os10t0128800-00, Os01t0583800-00, Os04t0231400-00, Os07t0285900-00, Os10t0384600-01, Os10t0128600-01, Os01t0596600-00, Os09t0562400-00, Os11t0642000-00, Os05t0106800-00, Os08t0330700-00, Os11t0642600-00, Os11t0526800-01, Os09t0502800-00, Os11t0208300-00

Genes (40): Os01t0583800-00, Os01t0596600-00, Os01t0653700-02, Os01t0730100-01, Os03t0218200-01, Os03t0222500-00, Os03t0851800-01, Os03t0851800-02, Os04t0231400-00, Os04t0267600-01, Os04t0483900-00, Os05t0106800-00, Os05t0469300-00, Os05t0536800-01, Os05t0541600-00, Os06t0138700-01, Os06t0325500-02, Os06t0493266-00, Os07t0285900-00, Os07t0286300-00, Os07t0554700-00, Os07t0645701-00, Os08t0270000-00, Os08t0330700-00, Os09t0502800-00, Os09t0502900-00, Os09t0510900-01, Os09t0562400-00, Os10t0128600-01, Os10t0128800-00, Os10t0384600-01, Os11t0200950-02, Os11t0201299-01, Os11t0205900-00, Os11t0208300-00, Os11t0208400-01, Os11t0526800-01, Os11t0642000-00, Os11t0642300-00, Os11t0642600-00

Name of the pathway: Pantothenate and coenzyme A biosynthesis III
Plant Reactome R-OKA-1119394

Part of: Cofactor biosyntheses